Lipid IV(A) biosynthesis in Capsicum annuum

Class: Glycolipid biosynthesis. Proteins placed by automatic annotation (unreviewed entries).

Sub-pathway: lipid IV(A) from (3R)-3-hydroxytetradecanoyl-[acyl-carrier-protein] and UDP-N-acetyl-alpha-D-glucosamine
Step 2 of 6: UDP-3-O-acyl-N-acetylglucosamine deacetylase (EC 3.5.1.108). Genes: T459_01958 (A0A2G3AIJ7)
  a UDP-3-O-[(3R)-3-hydroxyacyl]-N-acetyl-alpha-D-glucosamine + H2O = a UDP-3-O-[(3R)-3-hydroxyacyl]-alpha-D-glucosamine + acetate [RHEA:67816]

Not placed at a step:
Other members. Genes: T459_20823 (A0A1U8FC28)
